Lipoprotein biosynthesis (signal peptide cleavage) in Latilactobacillus fuchuensis

Class: Protein modification. Proteins placed by automatic annotation (unreviewed entries).

Other members. Genes: lspA (LFUMFP_240011, A0A2N9DVE8)
